Renin secretion - Alexandromys fortis (reed vole)
KEGG pathway mfot04924
Organism: Alexandromys fortis (reed vole) (Eukaryotes > Animals > Mammals > Rodents)
Genes are placed on KEGG's reference pathway by orthology. The organism may not use every step.
Class: Organismal Systems > Endocrine system

The aspartyl-protease renin is the key regulator of the renin-angiotensin-aldosterone system, which is critically involved in extracellular fluid volume and blood pressure homeostasis of the body. Renin is synthesized, stored in, and released into circulation by the juxtaglomerular (JG) cells of the kidney. Secretion of renin from JG cells at the organ level is controlled by the four main mechanisms: the sympathetic nervous system, the local JG apparatus baroreflex, the macula densa mechanism, and several hormones acting locally within the JG apparatus. Renin secretion at the level of renal JG cells appears to be controlled mainly by classic second messengers, namely cAMP, cGMP, and free cytosolic calcium concentration. While cAMP generally stimulates renin release and the intracellular calcium concentration suppresses the exocytosis of renin, the effects of cGMP in the regulation of the renin system are more complex as it both may stimulate or inhibit renin release.

Interactions and regulation (reference wiring, genes placed by orthology)
* Key: -> activation, -| inhibition, => induced expression, =| repressed expression, --- binding, -+- dissociation, ..> indirect effect, -/- lost interaction, ... state change.
* L-Adrenaline -> Adrb1/Adrb2/Adrb3
* Adrb1/Adrb2/Adrb3 -> 126508019 [GNAS]/126508023 [GNAS]
* 126508019 [GNAS]/126508023 [GNAS] -> Adcy5/Adcy6
* Adcy5/Adcy6 -> 3',5'-Cyclic AMP
* 3',5'-Cyclic AMP -> Prkaca/Prkacb/126512697 [PKA]
* Prkaca/Prkacb/126512697 [PKA] -> Creb1; Kcnma1
* Creb1 => Ren
* L-Noradrenaline -> Adrb1/Adrb2/Adrb3
* Prostaglandin E2 -> Ptger2/Ptger4
* Ptger2/Ptger4 -> 126508019 [GNAS]/126508023 [GNAS]
* Adenosine -> Adora1
* Adora1 -> Gnai3 group (Gnai3, Gnai2, Gnai1, 126512093 [GNAI])
* Gnai3 group -| Adcy5/Adcy6
* Adcyap1 -> Adcyap1r1
* Adcyap1r1 -> 126508019 [GNAS]/126508023 [GNAS]
* Aqp1 -> Ptger2/Ptger4 (indirect effect)
* Calcium cation -| Adcy5/Adcy6
* Edn1/Edn2/Edn3 -> Ednra
* Ednra -> 126510731 [GNAQ]
* Ednra -| Kcnj2
* 126510731 [GNAQ] -> Plcb1 group (Plcb1, Plcb4, Plcb2, Plcb3)
* Plcb1 group -> D-myo-Inositol 1,4,5-trisphosphate
* D-myo-Inositol 1,4,5-trisphosphate -> Itpr1/Itpr2/Itpr3
* Agtr1/126501581 [AGTR1] -> Angiotensin II
* Agtr1/126501581 [AGTR1] -> 126510731 [GNAQ]
* Calcium cation -> Pde1a/Pde1b/Pde1c; Calm3 group (Calm3, Calm2, Calm1, Calml4, 126506775 [CALM], 126506795 [CALM])
* Calm3 group -> Ppp3ca group (Ppp3ca, Ppp3cb, Ppp3r1, Ppp3r2)
* Nitric oxide -> Gucy1a2 group (Gucy1a2, Gucy1a1, Gucy1b1, 126507598 [GUCY1B])
* Gucy1a2 group -> 3',5'-Cyclic GMP
* 3',5'-Cyclic GMP -| Pde3a/Pde3b
* Nppa -> Npr1
* Npr1 -> 3',5'-Cyclic GMP

Genes
* 126487553: angiotensin-converting enzyme [K01283; EC 3.4.15.1]
* Ctsb (126507571): cathepsin B isoform X1 [K01363; EC 3.4.22.1]
* Ren (126505049): renin [K01380; EC 3.4.23.15]
* Calm3 (126494792): calmodulin-3 [K02183]
* Calm2 (126504141): calmodulin-2 [K02183]
* 126506775: calmodulin-like protein 3 [K02183]
* 126506795: calmodulin-4-like isoform X1 [K02183]
* Calm1 (126507242): calmodulin-1 [K02183]
* Calml4 (126507402): calmodulin-like protein 4 isoform X1 [K02183]
* Adrb1 (126505866): adrenergic receptor beta-1 [K04141]
* Adrb2 (126511060): adrenergic receptor beta-2 [K04142]
* Adrb3 (126504467): adrenergic receptor beta-3 [K04143]
* Agtr1 (126490666): type-1 angiotensin II receptor [K04166]
* 126501581: type-1 angiotensin II receptor A [K04166]
* Ednra (126513272): endothelin receptor type A [K04197]
* Ptger2 (126513862): prostaglandin E receptor 2 [K04259]
* Ptger4 (126499668): prostaglandin E receptor 4 [K04261]
* Adora1 (126505002): adenosine receptor A1 [K04265]
* Prkaca (126487741): cAMP-dependent protein kinase catalytic subunit alpha [K04345; EC 2.7.11.11]
* Prkacb (126512376): cAMP-dependent protein kinase catalytic subunit beta isoform X1 [K04345; EC 2.7.11.11]
* 126512697: cAMP-dependent protein kinase catalytic subunit alpha-like [K04345; EC 2.7.11.11]
* Ppp3ca (126491266): protein phosphatase 3 catalytic subunit alpha [K04348; EC 3.1.3.16]
* Ppp3cb (126491367): serine/threonine-protein phosphatase 2B catalytic subunit beta isoform isoform X1 [K04348; EC 3.1.3.16]
* Adcyap1r1 (126509587): pituitary adenylate cyclase-activating polypeptide type I receptor [K04587]
* Gnai3 (126487932): guanine nucleotide-binding protein G(i) subunit alpha [K04630]
* Gnai2 (126499907): guanine nucleotide-binding protein G(i) subunit alpha [K04630]
* Gnai1 (126500134): guanine nucleotide-binding protein G(i) subunit alpha [K04630]
* 126512093: guanine nucleotide-binding protein G(i) subunit alpha [K04630]
* 126508019: guanine nucleotide-binding protein G(s) subunit alpha [K04632]
* 126508023: guanine nucleotide-binding protein G(s) subunit alpha [K04632]
* 126510731: guanine nucleotide-binding protein G(q) subunit alpha [K04634]
* Cacna1c (126505446): voltage-dependent calcium channel L type alpha-1C [K04850]
* Cacna1d (126511130): voltage-dependent calcium channel L type alpha-1D [K04851]
* Cacna1f (126512843): voltage-dependent calcium channel L type alpha-1F [K04853]
* Cacna1s (126505025): voltage-dependent calcium channel L type alpha-1S [K04857]
* Kcnma1 (126491556): potassium large conductance calcium-activated channel subfamily M alpha member 1 [K04936]
* Itpr1 (126490074): inositol 1,4,5-triphosphate receptor type 1 [K04958]
* Itpr2 (126515231): inositol 1,4,5-triphosphate receptor type 2 [K04959]
* Itpr3 (126499493): inositol 1,4,5-triphosphate receptor type 3 [K04960]
* Kcnj2 (126500467): potassium inwardly-rectifying channel subfamily J member 2 [K04996]
* Clca1 (126512422): calcium-activated chloride channel regulator 1 [K05027]
* Clca2 (126512370): calcium-activated chloride channel regulator 2 [K05028]
* 126512393: calcium-activated chloride channel regulator 3A-1-like [K05030]
* 126512420: calcium-activated chloride channel regulator 3A-1-like [K05030]
* Clca4 (126512436): calcium-activated chloride channel regulator 4 [K05030]
* Edn3 (126508062): endothelin-3 [K05227]
* Adcyap1 (126491528): pituitary adenylate cyclase-activating polypeptide isoform X1 [K05262]
* Plcb1 (126494829): 1-phosphatidylinositol 4,5-bisphosphate phosphodiesterase beta-1 isoform X1 [K05858; EC 3.1.4.11]
* Plcb4 (126496688): 1-phosphatidylinositol 4,5-bisphosphate phosphodiesterase beta-4 isoform X1 [K05858; EC 3.1.4.11]
* Plcb2 (126496753): 1-phosphatidylinositol 4,5-bisphosphate phosphodiesterase beta-2 isoform X1 [K05858; EC 3.1.4.11]
* Plcb3 (126498359): 1-phosphatidylinositol 4,5-bisphosphate phosphodiesterase beta-3 [K05858; EC 3.1.4.11]
* Creb1 (126508777): cyclic AMP-responsive element-binding protein 1 isoform X1 [K05870]
* Ppp3r1 (126500819): serine/threonine-protein phosphatase 2B regulatory subunit [K06268]
* Ppp3r2 (126509907): serine/threonine-protein phosphatase 2B regulatory subunit [K06268]
* Adcy5 (126512151): adenylate cyclase type 5 [K08045; EC 4.6.1.1]
* Adcy6 (126493775): adenylate cyclase type 6 [K08046; EC 4.6.1.1]
* Agt (126504617): angiotensinogen [K09821]
* Aqp1 (126509500): aquaporin-1 [K09864]
* Gucy1a2 (126491155): guanylate cyclase soluble subunit alpha-2 [K12318; EC 4.6.1.2]
* Gucy1a1 (126511597): guanylate cyclase soluble subunit alpha-1 [K12318; EC 4.6.1.2]
* 126507598: guanylate cyclase soluble subunit beta-2-like [K12319; EC 4.6.1.2]
* Gucy1b1 (126511607): guanylate cyclase soluble subunit beta-1 [K12319; EC 4.6.1.2]
* Npr1 (126516165): atrial natriuretic peptide receptor 1 isoform X1 [K12323; EC 4.6.1.2]
* Nppa (126508247): natriuretic peptides A [K12334]
* Pde3b (126502284): cGMP-inhibited 3',5'-cyclic phosphodiesterase 3B [K13296; EC 3.1.4.17]
* Pde1a (126487412): dual specificity calcium/calmodulin-dependent 3',5'-cyclic nucleotide phosphodiesterase 1A isoform X1 [K13755; EC 3.1.4.17]
* Pde1b (126491202): dual specificity calcium/calmodulin-dependent 3',5'-cyclic nucleotide phosphodiesterase 1B isoform X1 [K13755; EC 3.1.4.17]
* Pde1c (126509556): dual specificity calcium/calmodulin-dependent 3',5'-cyclic nucleotide phosphodiesterase 1C isoform X1 [K13755; EC 3.1.4.17]
* 126504218: calcium release-activated calcium channel protein 1 [K16056]
* Edn1 (126501547): endothelin-1 [K16366]
* Edn2 (126513190): endothelin-2 [K16367]
* Pde3a (126497257): cGMP-inhibited 3',5'-cyclic phosphodiesterase 3A [K19021; EC 3.1.4.17]
* Prkg2 (126506457): cGMP-dependent protein kinase 2 isoform X1 [K19477; EC 2.7.11.12]
